# Sulfur relay system - Marinobacter salinisoli
KEGG pathway msan04122
Organism: Marinobacter salinisoli (Prokaryotes > Bacteria > other Gammaproteobacteria > Marinobacter)
The steps and any description are KEGG's general ones. This genome's genes are matched to them by orthology.
Class: Genetic Information Processing > Folding, sorting and degradation

Ubiquitin and ubiquitin-like proteins (Ubls) are signalling messengers that control many cellular functions, such as cell proliferation, apoptosis, and DNA repair. It is suggested that Ub-protein modification evolved from prokaryotic sulfurtransfer systems. Molybdenum cofactor (Moco) and thiamin are sulfur-containing cofactors whose biosynthesis includes a key sulfur transfer step that uses unique sulfur carrier proteins, MoaD and ThiS. Ubiquitin, MoaD, and ThiS are all structurally related proteins whose C-termini are activated through adenylation by homologous E1-like enzymes. s2T biosynthesis may share similar chemistry with Moco and thiamin synthesis. In Saccharomyces cerevisiae, Urm1 and Uba4 function as part of a ubl protein conjugation system, though they have sequence homology to bacterial sulfur-transfer enzymes and the ability to function in sulfur transfer.

[Interactions and regulation (reference wiring, genes placed by orthology)]
LPB19_12940 [iscS] activates tusA/LPB19_05205 [tusA]/LPB19_10545 [tusA].
tusA/LPB19_05205 [tusA]/LPB19_10545 [tusA] activates tusD.
tusD activates LPB19_11330 [tusC] and LPB19_11320 [tusE].
LPB19_11320 [tusE] activates mnmA by binding.
moaD binds LPB19_07705 [moeB].
moaD activates LPB19_05515 [MOCS2B].
LPB19_12940 [iscS] activates LPB19_07705 [moeB].
tusB activates LPB19_11330 [tusC].
LPB19_12940 [iscS] activates thiI.

[Genes]
LPB19_12940: IscS subfamily cysteine desulfurase [K04487; EC 2.8.1.7]
LPB19_05205: sulfurtransferase TusA family protein [K04085; EC 2.8.1.-]
tusA (LPB19_10180): sulfurtransferase TusA [K04085; EC 2.8.1.-]
LPB19_10545: sulfurtransferase TusA family protein [K04085; EC 2.8.1.-]
tusB (LPB19_11325): sulfurtransferase complex subunit TusB [K07237]
LPB19_11330: DsrE family protein [K07236]
tusD (LPB19_11335): sulfurtransferase complex subunit TusD [K07235; EC 2.8.1.-]
LPB19_11320: TusE/DsrC/DsvC family sulfur relay protein [K11179; EC 2.8.1.-]
mnmA (LPB19_10265): tRNA 2-thiouridine(34) synthase MnmA [K00566; EC 2.8.1.13]
LPB19_05515: molybdenum cofactor biosynthesis protein MoaE [K03635; EC 2.8.1.12]
moaA (LPB19_00330): GTP 3',8-cyclase MoaA [K03639; EC 4.1.99.22]
moaD (LPB19_05520): molybdopterin converting factor subunit 1 [K03636]
LPB19_07705: molybdopterin-synthase adenylyltransferase MoeB [K21029; EC 2.7.7.80]
moaC (LPB19_07300): cyclic pyranopterin monophosphate synthase MoaC [K03637; EC 4.6.1.17]
moaB (LPB19_05530): molybdenum cofactor biosynthesis protein B [K03638; EC 2.7.7.75]
thiI (LPB19_02540): tRNA 4-thiouridine(8) synthase ThiI [K03151; EC 2.8.1.4]
thiS (LPB19_01980): sulfur carrier protein ThiS [K03154]
